# Streptomycin biosynthesis - Corynebacterium aquilae
KEGG pathway caqu00521
Organism: Corynebacterium aquilae (Prokaryotes > Bacteria > Actinomycetota > Corynebacterium)
Projected from a reference pathway through KEGG orthologs, so not all of it need apply to this organism.
Class: Metabolism > Biosynthesis of other secondary metabolites

[dTDP-L-Rha biosynthesis, Glc-1P => dTDP-L-Rha (module M00793, complete in this genome)]
Step 1: D-Glucose 1-phosphate => dTDP-glucose. dTTP + D-Glucose 1-phosphate <=> Diphosphate + dTDP-glucose (R02328, EC 2.7.7.24). Catalysed by glucose-1-phosphate thymidylyltransferase: CAQU_01015.
Step 2: dTDP-glucose => dTDP-4-oxo-6-deoxy-D-glucose. dTDP-glucose <=> dTDP-4-oxo-6-deoxy-D-glucose + H2O (R06513, EC 4.2.1.46). Catalysed by dTDP-glucose 4,6-dehydratase: CAQU_01025.
Step 3: dTDP-4-oxo-6-deoxy-D-glucose <=> dTDP-4-dehydro-beta-L-rhamnose (R06514, EC 5.1.3.13). Catalysed by dTDP-4-dehydrorhamnose 3,5-epimerase: CAQU_01470; dTDP-4-dehydrorhamnose 3,5-epimerase/reductase: CAQU_01020.
Step 4: dTDP-4-dehydro-beta-L-rhamnose => dTDP-L-rhamnose. dTDP-L-rhamnose + NADP+ <=> dTDP-4-dehydro-beta-L-rhamnose + NADPH + H+ (R02777, EC 1.1.1.133). Catalysed by dTDP-4-dehydrorhamnose reductase: CAQU_02830; dTDP-4-dehydrorhamnose 3,5-epimerase/reductase: CAQU_01020.

[Further reactions]
  D-Glucose 1-phosphate <=> D-Glucose 6-phosphate (R08639, EC 5.4.2.2). Catalysed by phosphoglucomutase: CAQU_10230.
  D-Glucose => D-Glucose 6-phosphate. ATP + D-Glucose <=> ADP + D-Glucose 6-phosphate (R00299, EC 2.7.1.2). Catalysed by glucokinase: CAQU_07650, CAQU_08575.

[Modules complete in this genome]
  dTDP-L-Rha biosynthesis, Glc-1P => dTDP-L-Rha (M00793)
